# BnaC08g27660D targets

Organism: Brassica napus
Source: PlantRegMap
Method: promoter motif matches that lie in conserved elements or pass the FunTFBS conservation filter

Targets with a functional binding site (FunTFBS) (1780):
BnaC05g37390D, BnaCnng03800D, BnaA03g26760D, BnaC04g17620D, BnaC01g21730D, BnaCnng31860D, BnaC06g41010D, BnaA08g31140D, BnaC08g14210D, BnaA09g24250D, BnaC04g08040D, BnaC03g15430D, BnaA03g03220D, BnaA06g06760D, BnaA05g34530D, BnaC06g37420D, BnaC03g31400D, BnaA01g34710D, BnaC02g45160D, BnaA02g03270D, BnaA03g09050D, BnaA04g00030D, BnaC05g31270D, BNAC06G35550D, BnaC02g14400D,
BnaC01g44250D, BnaAnng29420D, BNAC09G46320D, BnaA10g12940D, BnaA08g05140D, BnaAnng07030D, BnaC06g36350D, BnaA01g13540D, BnaA04g13630D, BnaA10g13870D, BnaA03g37770D, BnaA08g28700D, BnaA10g22080D, BnaA02g10320D, BnaC01g16650D, BnaC02g35860D, BnaAnng07080D, BnaA01g02220D, BnaA08g30040D, BnaA01g27470D, BnaC06g39450D, BnaA08g02430D, BnaC04g48420D, BnaA05g05290D, BnaA04g27290D,
BnaC06g37240D, BnaAnng12340D, BnaA06g39740D, BnaC09g46500D, BNACNNG28080D, BnaAnng40920D, BNAC06G30030D, BnaC07g47800D, BnaA06g08160D, BnaC03g75810D, BnaA07g08340D, BnaA10g14670D, BnaA09g30430D, BnaC05g21380D, BnaA10g23990D, BnaA09g34500D, BnaA09g49210D, BnaC03g37030D, BnaC08g36830D, BnaC04g20610D, BnaC08g00050D, BnaA02g02530D, BnaA08g20600D, BnaA04g19350D, BNAC09G02000D,
BnaC03g76260D, BnaC03g15510D, BnaC02g23520D, BnaA10g05810D, BnaAnng30080D, BnaC08g46750D, BnaC09g02080D, BnaC08g31040D, BnaA07g05600D, BNAA07G33880D, BNAA06G07720D, BnaC02g03670D, BnaC05g36470D, BnaCnng09850D, BnaAnng00160D, BnaA05g25800D, BnaA09g06500D, BnaA03g40300D, BnaA06g28530D, BnaC03g44430D, BnaAnng20990D, BnaAnng11350D, BnaA01g06420D, BnaA02g30370D, BnaA05g01090D,
BnaA05g24400D, BnaCnng63310D, BnaA03g03400D, BnaA07g38880D, BnaA05g20490D, BnaC03g06580D, BnaA10g11860D, BnaC09g23760D, BnaC04g47200D, BnaA08g07400D, BnaC03g70750D, BnaA07g09470D, BnaA07g38210D, BnaA09g18180D, BnaA04g29680D, BnaC02g14410D, BnaA08g05460D, BnaC06g29450D, BnaA03g26540D, BnaA06g16600D, BnaC03g22220D, BnaC09g32640D, BnaA09g42760D, BnaA09g01040D, BNAA09G48050D,
BnaA06g04500D, BnaA06g01690D, BnaC06g05930D, BnaCnng04920D, BnaC07g28360D, BnaC07g43260D, BnaC05g10520D, BnaA03g26870D, BnaC03g67900D, BnaA07g31970D, BnaCnng01910D, BnaC01g18980D, BnaC09g29820D, BnaA02g12810D, BnaA05g36520D, BnaC06g43860D, BnaC04g04100D, BnaCnng36290D, BnaC03g57570D, BnaAnng28650D, BnaA06g10010D, BnaC02g18880D, BnaC08g14420D, BnaA07g25040D, BnaA04g03260D,
BnaA03g47660D, BnaC02g06060D, BnaA07g09480D, BnaA09g30330D, BnaC08g32310D, BnaC05g33420D, BnaA06g35220D, BnaC03g50560D, BnaA01g10880D, BnaA08g25660D, BnaCnng28490D, BnaA02g29910D, BnaA01g07160D, BnaC06g06980D, BnaC07g41670D, BnaA06g12890D, BnaC09g17640D, BnaCnng10130D, BnaC01g33490D, BnaC01g04340D, BnaC04g06690D, BnaC01g31510D, BnaA05g12950D, BnaA07g17510D, BnaAnng17550D,
BnaC05g36400D, BnaA10g10530D, BnaC04g50490D, BnaA05g32280D, BnaA01g17570D, BnaA04g10620D, BnaA03g57840D, BnaAnng13220D, BnaCnng43250D, BnaA03g15760D, BnaA05g19410D, BnaA09g23850D, BnaC04g54470D, BnaC03g23970D, BNAC05G04270D, BnaA09g35800D, BnaAnng20940D, BNAA03G41040D, BnaA07g23830D, BnaCnng03140D, BnaC03g26250D, BnaA10g03060D, BnaA09g51700D, BnaA06g30890D, BnaAnng14020D,
BnaC05g41650D, BnaCnng53210D, BnaA04g13810D, BnaC04g11750D, BnaA05g22580D, BnaC06g41070D, BnaCnng14370D, BnaC04g18490D, BnaA01g19750D, BnaCnng37720D, BnaA06g15160D, BnaA07g21070D, BnaA06g23380D, BnaA06g28800D, BnaC03g35150D, BnaC01g40570D, BnaC03g49470D, BnaA02g33070D, BnaC02g15280D, BnaA04g15330D, BnaC02g26920D, BnaC09g09670D, BnaC03g28450D, BnaA07g14740D, BnaA01g22240D,
BnaAnng31680D, BnaCnng03130D, BnaA03g56010D, BnaC05g45100D, BnaCnng46680D, BnaC09g41370D, BnaA09g54270D, BnaC06g30670D, BnaA02g07710D, BnaC02g06640D, BnaA02g02620D, BnaA09g32020D, BnaC02g42410D, BnaC01g23800D, BnaC02g06880D, BnaC04g47070D, BnaC04g22370D, BnaC06g21530D, BnaC03g29010D, BnaCnng08710D, BnaA09g07400D, BnaA05g10520D, BnaA09g36810D, BnaA02g34760D, BnaA09g27740D,
BNAC04G32910D, BnaA05g34490D, BnaC03g45850D, BnaA07g10250D, BnaA05g34840D, BnaC07g14340D, BnaA05g29350D, BnaA09g29230D, BnaA06g08840D, BnaA02g25070D, BnaC09g42760D, BnaC05g24260D, BnaC06g35230D, BnaA07g24230D, BnaA10g29620D, BnaA10g10370D, BnaC05g12400D, BnaC02g10970D, BnaC06g19790D, BnaA01g28260D, BnaA03g50190D, BnaC01g14180D, BnaC08g15760D, BnaA05g23550D, BnaC03g04970D,
BnaA01g29570D, BnaA02g30380D, BnaC07g14010D, BnaC01g31600D, BnaA08g25810D, BnaA03g00760D, BnaC08g32660D, BnaA08g28710D, BnaC05g03130D, BnaC05g02930D, BnaCnng36300D, BnaA03g57970D, BnaA09g51890D, BnaA05g36420D, BnaC06g17070D, BnaAnng23490D, BnaA09g09480D, BnaAnng22930D, BnaA04g19200D, BnaC08g18490D, BnaAnng16870D, BnaA06g39610D, BnaC07g37820D, BnaA06g06370D, BnaC06g15760D,
BnaC08g20010D, BnaA05g07220D, BnaCnng31870D, BnaA09g31410D, BnaC03g67360D, BnaA09g04780D, BnaC05g04590D, BnaA01g06350D, BnaC09g35080D, BnaC04g27370D, BnaA06g08130D, BnaA02g33830D, BnaC04g28700D, BnaA09g56750D, BnaC02g10770D, BnaA08g06060D, BnaC01g29520D, BnaC03g33150D, BnaA06g06920D, BnaC07g14460D, BnaA06g05250D, BnaC02g25200D, BnaC01g44400D, BnaA01g14320D, BnaA02g15750D,
BnaAnng19110D, BNAA06G23320D, BnaA03g55000D, BnaA03g28120D, BnaA03g56490D, BnaA01g29550D, BnaA10g10030D, BnaA09g26430D, BnaA07g07200D, BnaC05g17190D, BnaCnng02930D, BnaC03g37160D, BnaC02g43560D, BnaC09g21680D, BnaCnng09510D, BnaC05g00370D, BnaA03g42440D, BnaA06g32320D, BnaC01g04200D, BnaC07g37710D, BnaA02g27980D, BnaA10g28420D, BnaA10g01720D, BnaC06g16560D, BnaC04g47730D,
BnaC07g24010D, BnaC08g14670D, BnaC06g32970D, BnaC09g41470D, BnaA07g05020D, BnaA06g36350D, BnaC08g12230D, BnaC09g30590D, BnaA09g39740D, BnaC05g38330D, BnaA01g13530D, BnaA10g01480D, BnaA02g03260D, BnaC01g16050D, BnaA03g37720D, BnaC05g05210D, BnaC04g50820D, BnaA07g26860D, BnaAnng41980D, BnaC01g41040D, BnaA06g40050D, BnaA10g15260D, BnaC04g10770D, BnaC08g35440D, BnaA05g05760D,
BnaC05g50160D, BnaAnng09200D, BnaC02g37930D, BnaCnng14320D, BnaA03g08270D, BNAC04G06810D, BnaCnng36910D, BnaC03g37850D, BnaA05g11530D, BnaA10g06860D, BNAA02G28700D, BnaA04g28730D, BnaC01g05320D, BNACNNG30940D, BnaA08g07700D, BnaA06g27280D, BnaC09g17480D, BnaC07g06560D, BnaC04g42720D, BnaA07g35790D, BnaC08g18480D, BnaA10g21760D, BnaA06g13700D, BnaC08g48150D, BnaC09g41430D,
BnaA08g11150D, BnaA03g37200D, BnaC03g11930D, BnaA10g11850D, BnaA03g27800D, BnaA07g18520D, BnaCnng44740D, BnaA06g30810D, BnaA05g35730D, BnaA01g20490D, BnaC02g38360D, BnaA02g16300D, BnaA06g30650D, BnaCnng52300D, BnaCnng42410D, BnaA03g44400D, BnaC01g32310D, BnaA04g18800D, BnaC09g28310D, BnaA07g24600D, BnaC05g18490D, BnaA06g36500D, BnaA06g07140D, BNAC07G20380D, BnaC03g16820D,
BnaC05g22350D, BnaA04g26090D, BnaC01g05160D, BnaC04g10590D, BnaA03g45630D, BnaC06g24550D, BNAA01G19400D, BnaCnng41870D, BnaA05g28530D, BnaC07g03410D, BnaA04g24580D, BnaAnng27350D, BnaC01g12810D, BnaAnng14150D, BnaA04g20710D, BnaC03g38910D, BnaA03g55280D, BnaC06g07960D, BnaC06g26390D, BnaC03g10570D, BnaC06g24690D, BnaC04g43780D, BnaC05g28620D, BnaA10g10430D, BnaA08g10510D,
BnaC03g49150D, BnaA06g11140D, BnaC06g28970D, BnaC04g56880D, BnaA06g39900D, BnaA07g31420D, BnaC01g18530D, BnaC08g35840D, BnaA02g20670D, BnaA03g42810D, BnaC03g04170D, BnaC04g46020D, BnaA01g14150D, BnaA05g01880D, BnaC03g08890D, BnaA07g18510D, BnaA03g43130D, BnaC01g26830D, BnaC07g48600D, BnaA07g06910D, BnaA06g01680D, BnaAnng26610D, BNAANNG40190D, BnaA01g04860D, BnaC07g20530D,
BnaC04g54480D, BnaC01g07600D, BnaA05g32270D, BnaA06g23730D, BnaA01g26030D, BnaCnng41370D, BnaC08g42510D, BnaA06g27380D, BnaA05g23070D, BnaA03g14260D, BnaA10g06770D, BnaA05g27230D, BnaA06g15540D, BnaCnng24170D, BnaA07g04870D, BnaC04g08020D, BnaC03g50000D, BnaC07g37830D, BnaA06g28440D, BnaC07g39720D, BnaA04g21660D, BnaC01g40190D, BnaCnng32090D, BnaA03g09480D, BnaC05g23530D,
BnaA08g01590D, BnaC07g51230D, BnaA08g30050D, BnaA09g50020D, BnaA09g16190D, BnaC08g10110D, BnaC01g30510D, BnaC06g23080D, BnaA09g11920D, BnaC04g10780D, BnaA02g20350D, BnaC01g21970D, BnaC03g31830D, BnaA06g39590D, BnaA05g35250D, BnaA05g17570D, BnaC05g32990D, BnaC08g44890D, BnaA01g27090D, BnaA10g11760D, BnaA01g00080D, BnaC04g18500D, BnaC01g23010D, BnaC09g50010D, BnaC05g42350D,
BnaC09g32300D, BnaC04g05700D, BnaC02g48600D, BnaC09g22310D, BnaC06g31270D, BnaC07g49060D, BNAA01G07090D, BnaA01g31360D, BnaC07g25850D, BnaC09g36600D, BnaA08g08350D, BnaA02g14220D, BnaA05g01220D, BnaC09g41910D, BNAA04G05780D, BnaC03g05780D, BnaA09g51150D, BnaCnng19520D, BnaC03g11480D, BnaA09g02540D, BnaA07g34830D, BnaA10g14280D, BnaCnng14440D, BnaC09g38550D, BnaA05g09180D,
BnaA03g33790D, BnaC06g35220D, BNAC08G47370D, BnaC06g35390D, BnaA05g23020D, BnaC06g20160D, BnaA02g18950D, BnaA08g15690D, BnaC03g49180D, BnaC07g26800D, BnaC05g42850D, BnaC08g47680D, BnaAnng01740D, BnaA10g27220D, BnaA03g21860D, BnaC06g23110D, BnaAnng07040D, BnaC02g36690D, BnaC03g06850D, BnaA06g05800D, BnaA03g30590D, BnaC07g33500D, BnaC07g05160D, BnaC05g01750D, BnaC07g50110D,
BnaC08g48810D, BnaC01g39070D, BnaC04g22100D, BnaA07g23740D, BnaA02g30970D, BnaC05g08090D, BnaA05g04860D, BnaC01g02070D, BnaC08g45780D, BnaC09g28480D, BnaCnng24180D, BnaA03g30580D, BnaA08g30890D, BnaC01g34230D, BNACNNG26830D, BnaA05g36200D, BnaC03g13380D, BnaA05g09980D, BnaC07g14980D, BnaC04g44700D, BnaC03g06530D, BnaA01g15600D, BnaC07g29660D, BnaC04g06790D, BnaA04g10610D,
BnaC09g46770D, BnaCnng03220D, BnaA04g23590D, BnaA02g08940D, BnaC01g09210D, BnaA05g26110D, BnaA07g31570D, BnaA03g09920D, BnaC09g12480D, BnaA08g29050D, BnaA09g00840D, BNAA09G33770D, BnaA06g26010D, BnaA03g57480D, BnaA08g18260D, BnaA06g24040D, BnaA09g52770D, BnaC04g33290D, BNAC03G06590D, BnaA03g43680D, BNAANNG06500D, BnaC08g34190D, BnaCnng55970D, BnaC06g05920D, BnaC02g10990D,
BNAA03G13370D, BnaC03g75820D, BnaC08g43540D, BnaA06g22190D, BnaC04g45960D, BnaA01g14930D, BnaAnng24110D, BnaC03g07750D, BnaC07g24000D, BnaA01g02130D, BnaC05g33170D, BnaC02g02150D, BnaCnng32280D, BnaC03g07760D, BnaC02g12410D, BnaC02g38000D, BnaA06g26820D, BnaA09g24240D, BnaC03g01060D, BnaAnng19630D, BnaA08g00820D, BnaA04g12670D, BnaAnng18500D, BnaA05g10920D, BnaC09g16980D,
BnaAnng31490D, BnaA01g19090D, BnaA02g22400D, BnaA03g33970D, BnaC01g17600D, BnaCnng31850D, BnaC07g39770D, BnaC08g48140D, BnaC03g42060D, BnaC05g39200D, BnaC04g04200D, BnaC04g18510D, BnaA09g07240D, BnaA03g13240D, BnaC02g06560D, BnaA01g08640D, BNAC03G16050D, BnaC04g45740D, BnaA01g02370D, BnaA03g19350D, BnaCnng09450D, BNAC05G10150D, BnaC09g15650D, BnaC04g00780D, BnaA05g19400D,
BnaC08g43010D, BnaUnng02270D, BnaC01g44130D, BnaC06g16260D, BnaA07g14790D, BNAC04G43590D, BnaA09g39950D, BnaA01g26170D, BnaA08g25500D, BnaC06g43850D, BnaA05g32260D, BnaC04g33800D, BnaAnng17190D, BnaCnng00350D, BnaA06g02370D, BnaC05g09150D, BnaC08g34770D, BnaC04g08030D, BnaA06g23330D, BnaA01g23350D, BnaC07g23170D, BnaCnng60850D, BnaC03g42780D, BnaCnng50900D, BnaA09g21830D,
BnaC07g07150D, BnaC02g00150D, BnaA01g29390D, BnaA01g33640D, BnaA01g02640D, BnaA10g00280D, BnaC05g24200D, BnaAnng07370D, BnaC07g24990D, BnaC07g33510D, BnaC06g35860D, BnaC01g18540D, BnaC03g44190D, BnaA07g29770D, BnaC03g50570D, BnaC05g51610D, BnaA05g24330D, BnaA05g28550D, BnaC02g02370D, BnaC02g10780D, BnaC05g10070D, BnaA05g07720D, BnaC08g35240D, BnaUnng04360D, BnaCnng18120D,
BNAC07G48590D, BnaC02g12490D, BnaA09g50940D, BnaC03g35880D, BnaA05g06410D, BnaC03g35290D, BnaC09g31420D, BnaC09g37820D, BnaA06g00710D, BnaC03g21670D, BnaC08g50170D, BnaC07g17230D, BnaC01g22850D, BnaA01g17620D, BnaA08g28060D, BnaA04g26460D, BnaAnng21720D, BnaC02g22930D, BnaA03g07850D, BnaC07g32490D, BnaC08g09760D, BnaC01g03790D, BnaC01g15760D, BnaC09g53000D, BnaC06g35690D,
BnaA07g27640D, BnaA04g19410D, BnaA08g30570D, BnaA09g06740D, BnaA09g19860D, BnaC08g29950D, BnaAnng29430D, BnaC01g07180D, BnaA03g26810D, BnaA08g29280D, BnaC05g08080D, BnaA03g36630D, BnaC01g21910D, BnaC07g07320D, BNAC05G17000D, BNAC04G09820D, BnaC07g36750D, BnaC06g17540D, BnaA02g34800D, BnaC05g42360D, BnaC06g36210D, BnaC04g09630D, BNAA03G50790D, BnaC01g21960D, BnaA09g38740D,
BnaA07g27120D, BnaC06g04090D, BnaA07g03740D, BnaA04g11970D, BNAC03G49490D, BnaA08g05480D, BnaC09g08130D, BnaC07g27030D, BnaA01g26790D, BnaC04g48630D, BnaCnng56250D, BnaA04g02010D, BnaC06g41080D, BnaC01g35600D, BnaC09g48160D, BnaA09g31630D, BnaC04g51630D, BnaA03g17840D, BnaA07g30580D, BnaC08g22140D, BnaC09g31770D, BnaA08g22290D, BnaC05g30200D, BnaC09g00760D, BnaC07g45150D,
BnaA10g25380D, BnaA03g57930D, BnaA03g26050D, BnaA03g14740D, BnaC01g39450D, BnaA09g42890D, BnaC05g07180D, BnaAnng12350D, BnaA10g18920D, BnaCnng65760D, BnaC07g03550D, BnaC09g47390D, BnaC05g23700D, BnaA03g51180D, BnaC03g28810D, BnaA03g16810D, BnaA09g26900D, BnaA09g48580D, BnaC08g28310D, BnaC01g37760D, BnaC01g18820D, BnaC05g29830D, BnaC02g25420D, BnaC03g21360D, BnaA07g12480D,
BnaC07g03660D, BnaA04g25800D, BnaC07g16640D, BNAA01G17580D, BnaA04g04820D, BnaA03g12550D, BnaA02g01320D, BnaA06g30090D, BnaC04g47450D, BNAA06G24050D, BnaCnng54720D, BnaA05g25740D, BnaC05g40060D, BnaA02g15620D, BnaC03g39380D, BnaA09g28040D, BnaC01g09730D, BnaC06g20320D, BnaA05g28560D, BnaA06g31060D, BnaC04g31650D, BnaA06g09360D, BnaC03g75170D, BnaC04g50190D, BnaA06g30050D,
BnaC07g11510D, BnaC03g43500D, BnaC09g43450D, BnaA10g04540D, BnaC01g35950D, BnaA07g16660D, BnaA07g31960D, BnaA10g25000D, BnaC01g23360D, BnaA10g10300D, BNAC05G49740D, BnaA03g31510D, BnaA08g27540D, BnaC09g06260D, BnaC03g70170D, BnaA04g09420D, BnaA03g11280D, BnaA09g26010D, BnaA06g26660D, BnaC08g22840D, BnaC01g37190D, BNAC05G42690D, BnaA10g12730D, BnaC09g21690D, BnaC02g06760D,
BnaC09g00190D, BnaA06g06480D, BnaA03g23910D, BnaA01g25390D, BnaA01g03410D, BnaC02g48890D, BnaAnng26590D, BnaC09g33950D, BnaC02g06870D, BnaA07g33700D, BnaCnng21850D, BnaA06g11530D, BnaA07g20630D, BnaA01g19160D, BnaA09g48750D, BnaA09g43450D, BnaA01g26340D, BnaC02g05770D, BnaA05g28400D, BnaA05g20660D, BnaC07g31890D, BnaA05g24390D, BnaC09g01310D, BnaC04g50850D, BnaC03g49190D,
BnaA02g09460D, BnaA01g14480D, BnaAnng03490D, BnaA02g27750D, BnaC03g00320D, BnaA01g12450D, BNAC07G42900D, BNAA09G55550D, BnaC06g31870D, BNAC05G23200D, BnaC06g25830D, BnaAnng07100D, BnaC08g25440D, BnaC04g53120D, BnaA01g20850D, BnaCnng63200D, BnaA06g15400D, BnaA09g07840D, BnaA03g51070D, BnaAnng01320D, BnaC09g46060D, BnaA06g09070D, BnaC08g26740D, BnaC05g01510D, BnaC04g53530D,
BnaA01g13740D, BnaC08g46760D, BnaC09g35420D, BnaA03g47670D, BnaA02g17450D, BnaC01g17050D, BnaA06g00600D, BnaC05g08430D, BnaA09g42140D, BnaC06g31890D, BnaC05g15310D, BnaA09g16930D, BnaA04g18900D, BnaA03g17120D, BnaUnng01150D, BnaCnng06150D, BnaC01g17010D, BnaC02g10210D, BnaC09g24710D, BnaC02g12420D, BnaA06g07310D, BnaC06g39740D, BnaA06g13890D, BnaA08g12900D, BnaC04g31640D,
BnaC01g34520D, BnaC08g32100D, BnaC05g38340D, BnaA01g28970D, BnaA05g10860D, BnaC02g12870D, BnaA04g07170D, BnaC03g00330D, BNAC05G13390D, BnaA10g09390D, BnaA06g38840D, BnaC09g37700D, BnaCnng16690D, BnaA02g06870D, BnaC03g16190D, BnaCnng06170D, BnaA05g26030D, BnaC08g43510D, BnaA03g57960D, BnaA03g52950D, BnaC04g21400D, BnaA01g13330D, BnaA09g19870D, BnaA08g22910D, BnaC03g69350D,
BnaCnng27950D, BnaA10g18370D, BnaC06g42540D, BnaA03g57280D, BnaC01g43110D, BnaC02g17510D, BnaA03g17130D, BnaC09g50530D, BnaA09g21590D, BnaA09g00410D, BnaC02g02310D, BnaC04g26460D, BNAC02G38620D, BnaC08g29910D, BnaC08g32820D, BNAA09G26200D, BnaA02g14590D, BnaC09g09570D, BnaA01g02940D, BnaA01g27060D, BNAC09G44880D, BnaC03g09370D, BNACNNG49520D, BnaC03g33000D, BnaC01g18800D,
BnaC08g45710D, BnaC09g37690D, BnaCnng33370D, BnaA08g23900D, BnaA07g37380D, BnaA03g40170D, BnaA01g34020D, BnaC01g07280D, BnaA05g27490D, BnaC05g04280D, BnaC08g06210D, BnaA08g25460D, BnaC06g37970D, BnaA07g07190D, BnaC08g35370D, BnaC05g17590D, BnaC06g39510D, BnaA07g12590D, BnaA03g00440D, BnaA09g13210D, BnaC06g33930D, BnaA02g05410D, BnaA06g32520D, BnaA05g29360D, BnaC01g04780D,
BnaA03g05290D, BnaC09g29930D, BnaC05g14870D, BnaC08g32810D, BnaA05g25130D, BnaC01g16150D, BnaA03g47520D, BnaA10g26930D, BnaA08g27250D, BnaCnng24950D, BnaA08g28470D, BnaC05g14370D, BnaC08g24190D, BnaC05g43840D, BnaA04g03980D, BnaC08g11320D, BnaC02g43670D, BnaCnng40810D, BnaAnng38260D, BNAA10G29610D, BnaA10g21770D, BnaC01g17040D, BnaC09g00300D, BnaC03g09200D, BnaA09g44290D,
BnaA10g18300D, BnaA08g21130D, BnaA07g28860D, BnaC03g57560D, BnaA08g27600D, BnaC01g15750D, BNAC07G11000D, BnaC01g16800D, BnaA10g29990D, BnaC03g05000D, BnaAnng04660D, BnaA03g27450D, BnaC03g21380D, BnaC05g12390D, BnaA05g08020D, BnaA10g07410D, BnaC09g42770D, BnaA07g17770D, BnaC01g24000D, BnaA07g19180D, BnaA10g29280D, BnaA08g23520D, BnaCnng26370D, BnaC08g05160D, BnaC04g09030D,
BnaC06g04530D, BnaA09g43240D, BnaA09g11260D, BnaA08g29440D, BnaA03g04990D, BnaCnng22370D, BnaA09g35930D, BnaC09g28400D, BnaA08g24580D, BnaC06g42630D, BnaC06g06480D, BnaC01g43040D, BNAC02G32730D, BNAC07G17630D, BnaA10g14330D, BnaA02g07900D, BnaA04g08680D, BNAC08G24520D, BnaA08g30780D, BnaA02g34120D, BnaC03g55640D, BnaC05g27960D, BnaC01g00990D, BNAC06G36450D, BnaC05g07170D,
BnaC02g04360D, BnaA05g01050D, BnaA06g37010D, BnaA10g26660D, BnaA01g08260D, BnaC09g07110D, BnaC05g06780D, BnaA04g00230D, BNAA10G23470D, BnaC06g18340D, BnaC04g08680D, BnaA05g03040D, BnaA09g35280D, BnaC06g22840D, BnaA09g54020D, BnaA07g16750D, BnaC08g26610D, BnaC04g04450D, BnaA07g02300D, BnaC09g28300D, BnaA03g00430D, BnaC08g00040D, BnaAnng38360D, BnaC07g07330D, BnaA04g27190D,
BnaA03g35900D, BnaC02g24720D, BnaC09g33480D, BnaA03g18760D, BnaC08g27310D, BnaA10g09860D, BnaCnng19210D, BnaA05g28470D, BnaC08g19430D, BnaCnng53190D, BnaC07g42960D, BnaC06g40470D, BnaA04g20160D, BnaC01g26460D, BnaA09g19670D, BnaA09g35020D, BnaC09g36510D, BNAA01G05920D, BnaCnng37450D, BnaC09g22050D, BnaCnng11490D, BnaAnng04290D, BnaA09g15970D, BnaC03g18930D, BnaA02g01280D,
BnaAnng28710D, BnaA01g28630D, BnaA06g23870D, BnaA03g33730D, BnaCnng43240D, BnaC07g00560D, BnaA01g03510D, BnaA02g19630D, BnaA03g39660D, BnaC03g70610D, BnaA10g08550D, BnaCnng06160D, BnaC09g06610D, BNAC07G20190D, BnaC05g43310D, BnaC02g40920D, BnaC06g01610D, BnaC08g08450D, BnaA07g21800D, BnaC08g12460D, BnaA06g19760D, BNAC05G15020D, BnaC03g39230D, BnaA02g03090D, BnaA06g09140D,
BnaA01g24420D, BnaA01g01680D, BnaA03g30970D, BnaA09g30060D, BnaA06g00720D, BnaC02g10550D, BnaAnng26290D, BnaA06g36320D, BnaA05g05280D, BnaA08g03400D, BnaA10g05830D, BnaC05g40210D, BnaA02g00780D, BNAC03G66930D, BnaC06g37800D, BnaA09g00170D, BnaA08g23510D, BnaA06g08600D, BnaA04g26750D, BnaC09g28410D, BnaC05g03550D, BnaA07g20510D, BnaCnng47240D, BnaC04g13510D, BnaA02g34580D,
BnaAnng38950D, BNAA03G42430D, BnaAnng26060D, BnaCnng76740D, BnaC06g12530D, BnaA09g40340D, BnaC08g13230D, BnaA06g12400D, BnaA08g05630D, BnaA10g22450D, BnaC05g03140D, BnaA01g20430D, BnaA10g07550D, BnaA02g06860D, BnaC04g35880D, BnaC08g07490D, BnaC04g36410D, BnaA01g22670D, BNAA05G13750D, BnaA09g39770D, BnaA10g18730D, BnaA05g10870D, BnaA06g35540D, BnaCnng66640D, BnaC05g43850D,
BNAC03G70460D, BnaA07g33240D, BnaA02g10980D, BnaA04g11140D, BNAC01G08560D, BnaC08g46660D, BnaC01g10140D, BnaC04g55220D, BnaA01g14470D, BnaC01g16810D, BnaA08g12030D, BnaA03g01250D, BnaA08g25990D, BnaC07g34420D, BnaC01g07270D, BnaA08g28480D, BnaCnng47390D, BnaA10g25080D, BnaC03g06820D, BnaA02g09800D, BnaA09g17070D, BnaA01g17630D, BnaC08g17020D, BnaC08g05120D, BnaA06g10000D,
BnaA09g19980D, BnaC07g27580D, BnaCnng32920D, BnaA05g13790D, BnaC01g30110D, BnaA01g13270D, BnaA09g00250D, BnaC05g49350D, BnaC02g33400D, BnaCnng08610D, BnaC06g31810D, BnaCnng02920D, BNAC04G04680D, BnaC05g49950D, BnaA08g05300D, BnaC06g20490D, BnaC02g05960D, BnaC03g55290D, BnaC05g28320D, BnaAnng21710D, BnaA09g40750D, BnaC06g38480D, BnaA04g26520D, BnaA07g39140D, BnaC03g41920D,
BnaA01g15890D, BnaA04g14400D, BnaA03g40150D, BnaA03g54970D, BnaA01g02530D, BnaC03g74230D, BnaC06g14670D, BnaA09g15290D, BnaC05g21630D, BnaA01g19850D, BnaA03g27140D, BnaA03g12660D, BnaC07g24660D, BnaC05g42780D, BnaA09g07980D, BnaC01g00680D, BnaA03g36950D, BnaA07g17840D, BnaA05g10580D, BnaA09g29270D, BnaC08g50010D, BnaA03g17820D, BnaA06g32530D, BnaAnng37090D, BnaC04g23500D,
BNAA02G07210D, BnaA02g33650D, BnaA01g19440D, BnaA07g24720D, BnaA07g27380D, BnaC03g21300D, BnaAnng17240D, BnaA07g01080D, BnaA03g09170D, BnaC03g52250D, BnaA08g03260D, BnaC06g36360D, BnaA01g11350D, BnaC05g25620D, BnaC04g12380D, BnaC04g51520D, BnaA10g14660D, BnaC09g41830D, BnaA01g06180D, BnaC06g40600D, BnaA02g02820D, BnaA09g40370D, BnaC01g03630D, BnaA01g05240D, BnaC08g29700D,
BnaC03g66050D, BnaC08g19670D, BnaA07g31140D, BnaC01g24110D, BnaC08g01870D, BNAC09G07320D, BnaC01g31650D, BnaC01g10130D, BnaA07g30570D, BnaA02g30600D, BnaCnng49530D, BNAC01G08410D, BnaA01g07150D, BnaA09g02630D, BnaA01g26310D, BnaA04g11900D, BnaA03g36470D, BnaCnng45930D, BnaC05g43300D, BnaAnng12520D, BnaC05g21420D, BnaA02g18390D, BnaA07g29620D, BnaAnng01280D, BnaCnng54710D,
BnaA01g06020D, BnaC04g50550D, BnaCnng27850D, BnaA09g49810D, BnaA04g18890D, BnaA09g55010D, BnaC03g61380D, BnaC04g18520D, BnaC03g65320D, BnaC08g18670D, BnaC01g10480D, BNAA07G20410D, BnaA10g18720D, BnaA04g20810D, BnaC06g07650D, BnaA07g12710D, BnaAnng19090D, BnaC05g18100D, BnaA07g07160D, BnaC08g07650D, BnaC05g17150D, BnaA06g15260D, BnaC02g13450D, BnaC03g06970D, BnaA10g27330D,
BNAA09G07830D, BnaA03g07700D, BnaA04g24360D, BnaC06g10900D, BnaC05g48490D, BnaA06g10900D, BnaA06g15580D, BnaA10g07540D, BnaA07g35660D, BnaA03g15220D, BnaA05g05840D, BnaA01g32340D, BnaCnng00150D, BnaA02g19020D, BnaC04g05620D, BnaA06g25170D, BnaA04g10530D, BnaC05g47560D, BnaAnng33260D, BnaC08g29710D, BnaA10g26920D, BnaA02g16970D, BnaA08g09310D, BnaC03g09830D, BnaC02g15050D,
BnaC03g49670D, BnaA01g29700D, BnaA01g24690D, BnaA09g26220D, BnaC02g22970D, BnaA01g31290D, BnaC01g01660D, BnaC01g00840D, BnaC09g04250D, BnaA03g43140D, BnaC08g48080D, BnaC05g10140D, BnaC03g00550D, BnaA02g18690D, BnaC01g08630D, BnaC09g06250D, BnaC04g32900D, BnaA03g54900D, BnaC01g08640D, BnaC04g40040D, BnaC03g24500D, BnaC02g37700D, BnaC09g26240D, BnaA08g29810D, BnaA10g01350D,
BnaC06g31490D, BnaC06g16250D, BnaC04g12300D, BnaC01g43250D, BnaA05g35240D, BnaC09g49440D, BnaC09g40680D, BnaA04g14860D, BnaC03g17400D, BNAC09G32490D, BnaA09g03940D, BnaA09g33350D, BnaA04g21250D, BnaC05g37250D, BnaA01g01040D, BnaC01g21920D, BnaC09g42450D, BnaC06g19950D, BnaCnng28090D, BnaC09g33600D, BnaA08g11690D, BnaC01g23230D, BnaAnng17230D, BnaC04g04610D, BnaA07g26970D,
BnaC02g10760D, BnaA02g07730D, BnaA07g18870D, BnaCnng05380D, BnaA07g31430D, BnaC03g39000D, BnaAnng27100D, BnaC07g49070D, BnaC07g43040D, BNAC09G51790D, BnaC09g41750D, BnaC08g08720D, BnaC02g48140D, BnaC08g00970D, BnaC09g53220D, BnaA10g20860D, BnaC06g39330D, BnaCnng28690D, BnaC04g11760D, BnaC01g32320D, BnaCnng55070D, BnaA09g19810D, BnaC07g33540D, BnaC09g48610D, BnaC05g11100D,
BnaA03g04180D, BnaA09g13880D, BnaC09g07990D, BnaA06g33190D, BnaA04g04280D, BnaA04g14390D, BnaC04g14300D, BnaA06g33610D, BnaA02g07720D, BnaC05g31090D, BnaA01g37020D, BnaC08g49830D, BnaC05g41040D, BnaAnng07230D, BnaC04g37240D, BnaA06g08060D, BNAA03G58470D, BnaA03g05320D, BnaC07g15730D, BnaC06g21190D, BnaC03g48070D, BnaC06g43690D, BnaA04g22250D, BnaA08g22160D, BnaA09g16400D,
BnaC01g44810D, BnaC09g26800D, BnaA09g18400D, BNAA01G31890D, BnaA09g09310D, BnaAnng12230D, BnaA02g13350D, BNAA04G05790D, BNAC09G27330D, BnaA01g25400D, BnaC02g20220D, BnaA03g20100D, BnaC05g04900D, BnaC03g58760D, BnaA06g21300D, BnaC05g35870D, BnaC03g58750D, BnaA06g09830D, BnaC08g31580D, BnaA07g26960D, BNAA03G05000D, BnaA09g31640D, BnaC09g20320D, BnaC01g17490D, BnaA08g26810D,
BnaA07g11780D, BnaC01g12690D, BnaA02g21960D, BnaA07g34490D, BnaC05g18220D, BnaC04g33280D, BnaC05g13400D, BnaA06g08830D, BnaA08g08660D, BnaC02g17150D, BnaCnng37980D, BnaC09g35410D, BnaCnng46940D, BnaC05g25650D, BnaC07g16230D, BnaC04g25590D, BnaC04g55380D, BnaAnng09030D, BnaC02g25060D, BnaA10g12450D, BnaC02g48820D, BnaC08g35700D, BnaA09g50980D, BnaC02g02360D, BnaA01g27480D,
BnaC03g23170D, BnaC01g21930D, BnaC07g27910D, BnaA09g26210D, BnaA04g12590D, BnaC01g37330D, BnaC06g06790D, BnaCnng29160D, BnaA10g08760D, BnaC04g08730D, BnaC01g36330D, BnaA01g37240D, BnaC03g70180D, BnaA10g24550D, BnaC09g49920D, BnaA09g06540D, BnaCnng21490D, BnaC05g00500D, BnaA07g30450D, BnaA07g28820D, BnaC01g38710D, BnaA01g21430D, BnaA02g29670D, BnaCnng54090D, BnaA08g13720D,
BnaC09g24030D, BnaC02g04420D, BnaA03g11310D, BnaAnng33040D, BnaA10g04360D, BnaC06g13670D, BnaC02g01490D, BnaA07g08440D, BnaA04g12720D, BnaA01g32150D, BnaC01g03880D, BnaA02g02310D, BnaCnng63830D, BnaC07g31950D, BnaC04g08740D, BnaA05g22960D, BnaA08g03850D, BnaA03g18710D, BnaCnng42870D, BnaA03g23500D, BnaCnng16060D, BnaA03g31660D, BnaC09g46310D, BnaC06g29440D, BnaA10g15270D,
BnaA06g25550D, BnaA03g47530D, BnaC06g38000D, BnaA06g11540D, BnaC08g11310D, BnaA03g53770D, BnaA09g46130D, BnaCnng03550D, BNAC04G04690D, BnaA03g44730D, BnaC04g36110D, BnaC09g46050D, BnaA09g19660D, BnaC08g33160D, BnaC09g12580D, BnaC04g00640D, BnaC02g00520D, BnaC05g29840D, BnaA05g11390D, BnaC03g42420D, BnaC08g01880D, BnaCnng02370D, BnaA10g11410D, BnaC01g30070D, BnaC07g29710D,
BnaC09g34740D, BnaC08g40190D, BnaA03g07690D, BnaC02g37690D, BnaC03g34330D, BNAC07G43780D, BnaC07g33530D, BnaA09g13710D, BnaA03g36010D, BnaC09g23850D, BnaA07g04120D, BnaC03g10520D, BnaA09g01050D, BnaA06g35210D, BnaA05g24320D, BnaC02g08270D, BnaC07g39780D, BnaA04g00660D, BnaC04g32800D, BnaCnng13750D, BnaAnng22560D, BnaC05g39310D, BnaC03g49920D, BnaA02g28730D, BnaA08g02470D,
BnaA10g24180D, BnaC08g28500D, BnaA06g08760D, BnaCnng50490D, BnaA01g06010D, BnaC01g03270D, BnaC03g29960D, BnaA01g34990D, BnaA02g24680D, BnaAnng40300D, BnaC04g25150D, BnaC05g23190D, BnaC09g47020D, BNAC04G41920D, BnaCnng26350D, BnaC05g05230D, BnaC03g52750D, BnaC03g49090D, BnaC04g21740D, BnaC03g49990D, BNAC07G24080D, BnaC02g30630D, BnaA07g33420D, BnaC02g39270D, BnaA05g05200D,
BnaC01g02770D, BnaC09g17930D, BnaA05g30640D, BnaC03g77810D, BnaC04g26090D, BnaA07g16140D, BnaA05g17250D, BnaC09g09630D, BnaC04g48170D, BnaC02g04920D, BnaA07g27990D, BnaC01g09810D, BnaA03g55690D, BnaC03g70780D, BnaA08g16310D, BnaC02g06250D, BnaA06g40940D, BnaC08g17930D, BnaC03g37020D, BnaC02g16130D, BnaA07g12080D, BnaCnng03650D, BnaA07g37920D, BnaA06g26590D, BnaCnng03560D,
BnaA05g29500D, BnaA06g21330D, BnaA09g40380D, BnaC06g10950D, BnaA04g09410D, BnaA10g02900D, BnaC01g39980D, BnaCnng44730D, BnaC07g13450D, BnaC04g05060D, BnaA05g23350D, BnaA06g24090D, BnaA03g19970D, BnaA05g36410D, BnaA03g57170D, BnaA10g25390D, BnaA01g16900D, BnaA01g23420D, BnaA04g29310D, BNAA09G01150D, BnaCnng50890D, BnaA01g36620D, BnaC08g07680D, BnaC09g40180D, BnaAnng30290D,
BnaA07g28850D, BnaC03g77120D, BnaA10g14340D, BnaC03g71220D, BnaC09g50080D, BnaA04g21270D, BnaA09g41620D, BnaA06g00780D, BnaC07g30380D, BnaC04g01070D, BnaA09g41990D, BnaA05g25450D, BnaA09g12250D, BnaA04g29610D, BnaA01g11190D, BNAA07G31700D, BnaC04g34650D, BnaA03g54770D, BnaCnng03230D, BnaCnng11270D, BnaA03g46130D, BnaA03g34490D, BnaC01g19300D, BnaA09g27820D, BnaC05g14000D,
BnaA08g19870D, BNAC02G02150D, BnaC02g05760D, BnaC07g17390D, BnaAnng12550D, BnaCnng42010D, BnaC02g21020D, BnaC06g30360D, BnaA05g11810D, BnaC07g05510D, BnaA07g36530D, BnaC01g33270D, BnaA03g08310D, BnaC01g04690D, BnaA09g03100D, BnaA06g21930D, BnaA09g00370D, BnaC02g42660D, BnaA01g14850D, BnaC06g06580D, BnaA10g27230D, BnaA08g24680D, BnaC03g48460D, BnaA04g06420D, BnaA09g24620D,
BNAC09G07980D, BnaA09g44370D, BnaC08g17030D, BnaCnng16620D, BnaC08g31740D
